Pathway: Lipoic acid metabolism - Syngnathoides biaculeatus (alligator pipefish)
KEGG pathway sbia00785
Organism: Syngnathoides biaculeatus (alligator pipefish) (Eukaryotes > Animals > Fishes > other Teleostei)
The steps and any description are KEGG's general ones. This genome's genes are matched to them by orthology.
Class: Metabolism > Metabolism of cofactors and vitamins

Pyruvate oxidation, pyruvate => acetyl-CoA (module M00307, complete in this genome)
Step 1: Pyruvate + Thiamin diphosphate => 2-(alpha-Hydroxyethyl)thiamine diphosphate. Pyruvate + Thiamin diphosphate <=> 2-(alpha-Hydroxyethyl)thiamine diphosphate + CO2 (R00014, EC 1.2.4.1). Catalysed by pyruvate dehydrogenase E1 component subunit alpha: 133491907, 133492201, 133492437; pyruvate dehydrogenase E1 component subunit beta: pdhb (133507572).
Step 2: 2-(alpha-Hydroxyethyl)thiamine diphosphate + Enzyme N6-(lipoyl)lysine <=> [Dihydrolipoyllysine-residue acetyltransferase] S-acetyldihydrolipoyllysine + Thiamin diphosphate (R03270, EC 1.2.4.1). Catalysed by pyruvate dehydrogenase E1 component subunit alpha: 133491907, 133492201, 133492437; pyruvate dehydrogenase E1 component subunit beta: pdhb.
Step 3: [Dihydrolipoyllysine-residue acetyltransferase] S-acetyldihydrolipoyllysine => Acetyl-CoA + Enzyme N6-(dihydrolipoyl)lysine. Acetyl-CoA + Enzyme N6-(dihydrolipoyl)lysine <=> CoA + [Dihydrolipoyllysine-residue acetyltransferase] S-acetyldihydrolipoyllysine (R02569, EC 2.3.1.12). Catalysed by pyruvate dehydrogenase E2 component (dihydrolipoyllysine-residue acetyltransferase): dlat (133492079).
Alternative to steps 1-3: Pyruvate => Acetyl-CoA. Pyruvate + CoA + NAD+ <=> Acetyl-CoA + CO2 + NADH + H+ (R00209, EC 1.2.1.104). Catalysed by pyruvate dehydrogenase E1 component subunit alpha: 133491907, 133492201, 133492437; pyruvate dehydrogenase E1 component subunit beta: pdhb; dihydrolipoyl dehydrogenase: dldh (133511746); pyruvate dehydrogenase E2 component (dihydrolipoyllysine-residue acetyltransferase): dlat.
Step 4: Enzyme N6-(dihydrolipoyl)lysine <=> Enzyme N6-(lipoyl)lysine. Enzyme N6-(dihydrolipoyl)lysine + NAD+ <=> Enzyme N6-(lipoyl)lysine + NADH + H+ (R07618, EC 1.8.1.4). Catalysed by dihydrolipoyl dehydrogenase: dldh.

Lipoic acid biosynthesis, animals and bacteria, octanoyl-ACP => dihydrolipoyl-H => dihydrolipoyl-E2 (module M00883, complete in this genome)
Step 1: Octanoyl-[acp] => [Glycine cleavage system H]-N6-octanoyl-L-lysine. Octanoyl-[acp] + Glycine cleavage system H <=> [Glycine cleavage system H]-N6-octanoyl-L-lysine + Acyl-carrier protein (R12428, EC 2.3.1.181). Catalysed by lipoyl(octanoyl) transferase 2: lipt2 (133504556).
Step 2: [Glycine cleavage system H]-N6-octanoyl-L-lysine => Dihydrolipoylprotein. [Glycine cleavage system H]-N6-octanoyl-L-lysine + [Fe-S] cluster scaffold protein carrying a [4Fe-4S]2+ cluster + 2 S-Adenosyl-L-methionine + 2 Reduced [2Fe-2S] ferredoxin + 8 H+ <=> Dihydrolipoylprotein + [Fe-S] cluster scaffold protein + 2 Hydrogen sulfide + 4 Fe2+ + 2 L-Methionine + 2 5'-Deoxyadenosine + 2 Oxidized [2Fe-2S] ferredoxin (R12424, EC 2.8.1.8). Catalysed by lipoyl synthase: lias (133506088).
Step 3: Dihydrolipoylprotein => Enzyme N6-(dihydrolipoyl)lysine. Dihydrolipoylprotein + Lipoyl-carrier protein E2 <=> Glycine cleavage system H + Enzyme N6-(dihydrolipoyl)lysine (R12432, EC 2.3.1.204). Catalysed by lipoyltransferase 1: lipt1 (133510092).

Lipoic acid biosynthesis, plants and bacteria, octanoyl-ACP => dihydrolipoyl-E2/H (module M00881, partly present)
Step 1: Octanoyl-[acp] => [Lipoyl-carrier protein E2]-N6-octanoyl-L-lysine. Octanoyl-[acp] + Lipoyl-carrier protein E2 <=> [Lipoyl-carrier protein E2]-N6-octanoyl-L-lysine + Acyl-carrier protein (R12427, EC 2.3.1.181). Catalysed by lipoyltransferase 1: lipt1.
Step 2: [Lipoyl-carrier protein E2]-N6-octanoyl-L-lysine => Enzyme N6-(dihydrolipoyl)lysine. [Lipoyl-carrier protein E2]-N6-octanoyl-L-lysine + [Fe-S] cluster scaffold protein carrying a [4Fe-4S]2+ cluster + 2 S-Adenosyl-L-methionine + 2 Reduced [2Fe-2S] ferredoxin + 8 H+ <=> Enzyme N6-(dihydrolipoyl)lysine + [Fe-S] cluster scaffold protein + 2 Hydrogen sulfide + 4 Fe2+ + 2 L-Methionine + 2 5'-Deoxyadenosine + 2 Oxidized [2Fe-2S] ferredoxin (R12423, EC 2.8.1.8). Catalysed by lipoyl synthase: lias.
Step 3: From the substrate of step 1: Octanoyl-[acp] => [Glycine cleavage system H]-N6-octanoyl-L-lysine. Reaction R12428 (lipt2), as in step 1 of module M00883.
Step 4: [Glycine cleavage system H]-N6-octanoyl-L-lysine => Dihydrolipoylprotein. Reaction R12424 (lias), as in step 2 of module M00883.

Glycine cleavage system (module M00621, partly present)
Step 1: Glycine + Lipoylprotein <=> [Protein]-S8-aminomethyldihydrolipoyllysine + CO2 (R03425, EC 1.4.4.2). Catalysed by glycine cleavage system P protein (glycine dehydrogenase): gldc (133499843).
Step 2: [Protein]-S8-aminomethyldihydrolipoyllysine + Tetrahydrofolate <=> Dihydrolipoylprotein + 5,10-Methylenetetrahydrofolate + Ammonia. Reaction R04125. No gene is listed for this step.
Step 3: Dihydrolipoylprotein <=> Lipoylprotein. Dihydrolipoylprotein + NAD+ <=> Lipoylprotein + NADH + H+ (R03815, EC 1.8.1.4). Catalysed by dihydrolipoyl dehydrogenase: dldh.
Step 4: From the substrate of step 2: Glycine + Tetrahydrofolate => Ammonia + 5,10-Methylenetetrahydrofolate. Glycine + Tetrahydrofolate + NAD+ <=> 5,10-Methylenetetrahydrofolate + Ammonia + CO2 + NADH + H+ (R01221, EC 1.4.1.27). Catalysed by glycine cleavage system P protein (glycine dehydrogenase): gldc; dihydrolipoyl dehydrogenase: dldh; glycine cleavage system H protein: gcshb (133498269), 133501752.

Further reactions
Links Enzyme N6-(dihydrolipoyl)lysine + 2-Methylpropanoyl-CoA and [Dihydrolipoyllysine-residue (2-methylpropanoyl)transferase] S-(2-methylpropanoyl)dihydrolipoyllysine. 2-Methylpropanoyl-CoA + Enzyme N6-(dihydrolipoyl)lysine <=> CoA + [Dihydrolipoyllysine-residue (2-methylpropanoyl)transferase] S-(2-methylpropanoyl)dihydrolipoyllysine (R02662, EC 2.3.1.168). Catalysed by 2-oxoisovalerate dehydrogenase E2 component (dihydrolipoyl transacylase): dbt (133503023).
Links Enzyme N6-(dihydrolipoyl)lysine + (S)-2-Methylbutanoyl-CoA and [Dihydrolipoyllysine-residue (2-methylpropanoyl)transferase] S-(2-methylbutanoyl)dihydrolipoyllysine. (S)-2-Methylbutanoyl-CoA + Enzyme N6-(dihydrolipoyl)lysine <=> CoA + [Dihydrolipoyllysine-residue (2-methylpropanoyl)transferase] S-(2-methylbutanoyl)dihydrolipoyllysine (R03174, EC 2.3.1.168). Catalysed by 2-oxoisovalerate dehydrogenase E2 component (dihydrolipoyl transacylase): dbt.
Links Enzyme N6-(dihydrolipoyl)lysine + 3-Methylbutanoyl-CoA and [Dihydrolipoyllysine-residue (2-methylpropanoyl)transferase] S-(3-methylbutanoyl)dihydrolipoyllysine. 3-Methylbutanoyl-CoA + Enzyme N6-(dihydrolipoyl)lysine <=> CoA + [Dihydrolipoyllysine-residue (2-methylpropanoyl)transferase] S-(3-methylbutanoyl)dihydrolipoyllysine (R04097, EC 2.3.1.168). Catalysed by 2-oxoisovalerate dehydrogenase E2 component (dihydrolipoyl transacylase): dbt.
2-Oxoglutarate + Thiamin diphosphate => 3-Carboxy-1-hydroxypropyl-ThPP. 2-Oxoglutarate + Thiamin diphosphate <=> 3-Carboxy-1-hydroxypropyl-ThPP + CO2 (R00621, EC 1.2.4.2). Catalysed by 2-oxoglutarate dehydrogenase E1 component: ogdhl (133509413), ogdha (133498977).
3-Carboxy-1-hydroxypropyl-ThPP + Enzyme N6-(lipoyl)lysine <=> [Dihydrolipoyllysine-residue succinyltransferase] S-succinyldihydrolipoyllysine + Thiamin diphosphate (R03316, EC 1.2.4.2). Catalysed by 2-oxoglutarate dehydrogenase E1 component: ogdhl, ogdha.
Links Thiamin diphosphate + 3-Methyl-2-oxobutanoic acid and 2-Methyl-1-hydroxypropyl-ThPP. 3-Methyl-2-oxobutanoic acid + Thiamin diphosphate <=> 2-Methyl-1-hydroxypropyl-ThPP + CO2 (R07599, EC 1.2.4.4). Catalysed by 2-oxoisovalerate dehydrogenase E1 component subunit alpha: bckdha (133504790); 2-oxoisovalerate dehydrogenase E1 component subunit beta: bckdhb (133501379).
Links 2-Methyl-1-hydroxypropyl-ThPP + Enzyme N6-(lipoyl)lysine and Thiamin diphosphate + [Dihydrolipoyllysine-residue (2-methylpropanoyl)transferase] S-(2-methylpropanoyl)dihydrolipoyllysine. 2-Methyl-1-hydroxypropyl-ThPP + Enzyme N6-(lipoyl)lysine <=> [Dihydrolipoyllysine-residue (2-methylpropanoyl)transferase] S-(2-methylpropanoyl)dihydrolipoyllysine + Thiamin diphosphate (R07600, EC 1.2.4.4). Catalysed by 2-oxoisovalerate dehydrogenase E1 component subunit alpha: bckdha; 2-oxoisovalerate dehydrogenase E1 component subunit beta: bckdhb.
Links Thiamin diphosphate + 4-Methyl-2-oxopentanoate and 3-Methyl-1-hydroxybutyl-ThPP. 4-Methyl-2-oxopentanoate + Thiamin diphosphate <=> 3-Methyl-1-hydroxybutyl-ThPP + CO2 (R07601, EC 1.2.4.4). Catalysed by 2-oxoisovalerate dehydrogenase E1 component subunit alpha: bckdha; 2-oxoisovalerate dehydrogenase E1 component subunit beta: bckdhb.
Links 3-Methyl-1-hydroxybutyl-ThPP + Enzyme N6-(lipoyl)lysine and Thiamin diphosphate + [Dihydrolipoyllysine-residue (2-methylpropanoyl)transferase] S-(3-methylbutanoyl)dihydrolipoyllysine. 3-Methyl-1-hydroxybutyl-ThPP + Enzyme N6-(lipoyl)lysine <=> [Dihydrolipoyllysine-residue (2-methylpropanoyl)transferase] S-(3-methylbutanoyl)dihydrolipoyllysine + Thiamin diphosphate (R07602, EC 1.2.4.4). Catalysed by 2-oxoisovalerate dehydrogenase E1 component subunit alpha: bckdha; 2-oxoisovalerate dehydrogenase E1 component subunit beta: bckdhb.
Links Thiamin diphosphate + (S)-3-Methyl-2-oxopentanoic acid and 2-Methyl-1-hydroxybutyl-ThPP. (S)-3-Methyl-2-oxopentanoic acid + Thiamin diphosphate <=> 2-Methyl-1-hydroxybutyl-ThPP + CO2 (R07603, EC 1.2.4.4). Catalysed by 2-oxoisovalerate dehydrogenase E1 component subunit alpha: bckdha; 2-oxoisovalerate dehydrogenase E1 component subunit beta: bckdhb.
Links 2-Methyl-1-hydroxybutyl-ThPP + Enzyme N6-(lipoyl)lysine and Thiamin diphosphate + [Dihydrolipoyllysine-residue (2-methylpropanoyl)transferase] S-(2-methylbutanoyl)dihydrolipoyllysine. 2-Methyl-1-hydroxybutyl-ThPP + Enzyme N6-(lipoyl)lysine <=> [Dihydrolipoyllysine-residue (2-methylpropanoyl)transferase] S-(2-methylbutanoyl)dihydrolipoyllysine + Thiamin diphosphate (R07604, EC 1.2.4.4). Catalysed by 2-oxoisovalerate dehydrogenase E1 component subunit alpha: bckdha; 2-oxoisovalerate dehydrogenase E1 component subunit beta: bckdhb.
Thiamin diphosphate + 2-Oxoadipate => 4-Carboxy-1-hydroxybutyryl-ThPP. 2-Oxoadipate + Thiamin diphosphate <=> 4-Carboxy-1-hydroxybutyryl-ThPP + CO2 (R13166, EC 1.2.4.-). Catalysed by 2-oxoadipate dehydrogenase E1 component: dhtkd1 (133502695).
4-Carboxy-1-hydroxybutyryl-ThPP + Enzyme N6-(lipoyl)lysine <=> [Dihydrolipoyllysine-residue succinyltransferase] S-glutaryldihydrolipoyllysine + Thiamin diphosphate (R13167, EC 1.2.4.-). Catalysed by 2-oxoadipate dehydrogenase E1 component: dhtkd1.
[Dihydrolipoyllysine-residue succinyltransferase] S-glutaryldihydrolipoyllysine => Enzyme N6-(dihydrolipoyl)lysine + Glutaryl-CoA. Glutaryl-CoA + Enzyme N6-(dihydrolipoyl)lysine <=> CoA + [Dihydrolipoyllysine-residue succinyltransferase] S-glutaryldihydrolipoyllysine (R02571, EC 2.3.1.61). Catalysed by 2-oxoglutarate dehydrogenase E2 component (dihydrolipoamide succinyltransferase): dlst (133512904).
[Dihydrolipoyllysine-residue succinyltransferase] S-succinyldihydrolipoyllysine => Succinyl-CoA + Enzyme N6-(dihydrolipoyl)lysine. Succinyl-CoA + Enzyme N6-(dihydrolipoyl)lysine <=> CoA + [Dihydrolipoyllysine-residue succinyltransferase] S-succinyldihydrolipoyllysine (R02570, EC 2.3.1.61). Catalysed by 2-oxoglutarate dehydrogenase E2 component (dihydrolipoamide succinyltransferase): dlst.
Lipoyl-AMP => Enzyme N6-(lipoyl)lysine. Lipoyl-AMP + Lipoyl-carrier protein E2 <=> Enzyme N6-(lipoyl)lysine + AMP (R12450). Catalysed by lipoyltransferase 1: lipt1.

Compounds on the reference map, across all species
CO2; Ammonia; Pyruvate; Acetyl-CoA; 2-Oxoglutarate; Glycine; Thiamin diphosphate; Succinyl-CoA; Tetrahydrofolate; 3-Methyl-2-oxobutanoic acid; 5,10-Methylenetetrahydrofolate; 4-Methyl-2-oxopentanoate; 2-Oxoadipate; Glutaryl-CoA; 2-Methylpropanoyl-CoA; (S)-3-Methyl-2-oxopentanoic acid; [Protein]-S8-aminomethyldihydrolipoyllysine; Octanoyl-CoA; Lipoylprotein; Dihydrolipoate; 3-Methylbutanoyl-CoA; Dihydrolipoylprotein; 2-(alpha-Hydroxyethyl)thiamine diphosphate; 3-Carboxy-1-hydroxypropyl-ThPP; Octanoyl-[acp]; [Dihydrolipoyllysine-residue succinyltransferase] S-glutaryldihydrolipoyllysine; Octanoic acid; Enzyme N6-(lipoyl)lysine; Enzyme N6-(dihydrolipoyl)lysine; 3-Methyl-1-hydroxybutyl-ThPP; [Dihydrolipoyllysine-residue (2-methylpropanoyl)transferase] S-(3-methylbutanoyl)dihydrolipoyllysine; 2-Methyl-1-hydroxypropyl-ThPP; [Dihydrolipoyllysine-residue (2-methylpropanoyl)transferase] S-(2-methylpropanoyl)dihydrolipoyllysine; 2-Methyl-1-hydroxybutyl-ThPP; [Dihydrolipoyllysine-residue (2-methylpropanoyl)transferase] S-(2-methylbutanoyl)dihydrolipoyllysine; (S)-2-Methylbutanoyl-CoA; Lipoyl-AMP; (R)-Lipoate; [Dihydrolipoyllysine-residue succinyltransferase] S-succinyldihydrolipoyllysine; [Dihydrolipoyllysine-residue acetyltransferase] S-acetyldihydrolipoyllysine; [Glycine cleavage system H]-N6-octanoyl-L-lysine; [Lipoyl-carrier protein E2]-N6-octanoyl-L-lysine; Dihydrolipoyl-AMP; 4-Carboxy-1-hydroxybutyryl-ThPP

Modules complete in this genome
Pyruvate oxidation, pyruvate => acetyl-CoA (M00307)
Lipoic acid biosynthesis, eukaryotes, octanoyl-ACP => dihydrolipoyl-H (M00882)
Lipoic acid biosynthesis, animals and bacteria, octanoyl-ACP => dihydrolipoyl-H => dihydrolipoyl-E2 (M00883)

Related pathways
Citrate cycle (TCA cycle); Fatty acid biosynthesis; Glycine, serine and threonine metabolism; Valine, leucine and isoleucine degradation; Lysine degradation; Pyruvate metabolism
